Organism: Sphaerisporangium rubeum. Proteins placed by automatic annotation (unreviewed entries).

Other members. Genes: BJ992_006217 (A0A7X0IKB9)

Pathway: alginate biosynthesis (glycan biosynthesis) in Sphaerisporangium rubeum.
